# Cell cycle organisation > cytokinesis > phragmoplast microtubule organization > protein kinase (RUK)

Organism: Trochodendron aralioides
Source: MapMan bin assignment (PLAZA 5.0)

Genes assigned to this bin (1):
- TAR633G0339

Identifier: 13.4.3.3
Parent bin: Cell cycle organisation > cytokinesis > phragmoplast microtubule organization
